Menaquinone biosynthesis in Sulfuriferula multivorans

Class: Quinol/quinone metabolism. Proteins placed by automatic annotation (unreviewed entries).

Sub-pathway: menaquinol from 1,4-dihydroxy-2-naphthoate
Step 2 of 2: demethylmenaquinone methyltransferase (EC 2.1.1.163); 2-methoxy-6-polyprenyl-1,4-benzoquinol methylase (EC 2.1.1.201). Genes: ubiE (SFMTTN_1161, A0A401JCP4)
  a 2-demethylmenaquinol + S-adenosyl-L-methionine = a menaquinol + S-adenosyl-L-homocysteine + H(+) [RHEA:42640]
  a 2-methoxy-6-(all-trans-polyprenyl)benzene-1,4-diol + S-adenosyl-L-methionine = a 5-methoxy-2-methyl-3-(all-trans-polyprenyl)benzene-1,4-diol + S-adenosyl-L-homocysteine + H(+) [RHEA:28286]
